Organism: Populus trichocarpa
Source: MapMan bin assignment (PLAZA 5.0)

Genes assigned to this bin (2):
- LOC112325634 (transcription and mRNA export factor ENY2)
- LOC7456232 (transcription and mRNA export factor ENY2)

MapMan bin: RNA biosynthesis > RNA polymerase II-dependent transcription > transcription co-activation > SAGA complex > DUB histone deubiquitinating module > component SUS1/ENY2
Identifier: 15.3.4.3.2.3
Parent bin: RNA biosynthesis > RNA polymerase II-dependent transcription > transcription co-activation > SAGA complex > DUB histone deubiquitinating module
